microRNA family: miR-192-5p/215 (seed UGACCUA)
Species: Rattus norvegicus
Database: TargetScanHuman 8.0
Description: Members: rno-miR-192-5p CUGACCUAUGAAUUGACAGCC; rno-miR-215 AUGACCUAUGAUUUGACAGACA
Method: default predictions from seed matches in 3' UTRs; a lower score predicts stronger repression; sites lie in this species' sequence aligned to the human 3' UTR, and genes are matched by the human symbol

Cumulative weighted context++ score -0.4 or lower (14):
Blcap Ccnt2 Ereg Foxn1 Gpr22 Kcne3 Lpar4 Mipol1 Nipal1 Olig3 Prpf38a Serinc4 Sh3rf3 Wdr44

Score from -0.4 to -0.2 (51):
Srsf6, Smc5, Rfx6, Trim44, Mier3, Zbtb18, Cdc42se2, Zpbp2, Aida, Nkx2-5, Tmtc3, Prpf31, Nipbl, Ldb3, Il6st, Phtf2, Ppp1r1c, Plxnb2, Xpo4, Ccdc152, Gmeb1, Zfp536, Chd7, Dck, Hoxd12,
Ap3m2, Alx1, Bhlhe22, Arhgap19, Rb1, Wnk1, Asb6, Pdhb, Nkain2, Rab2a, Mfap3, Snx33, Pmaip1, Ddx49, Camk4, Ctnnbip1, Msn, Bmpr2, Kpna6, Adgrg6, Ptprt, Arl4c, Alcam, Zeb2, Klhl15,
Diaph2

Score weaker than -0.2, or not scored (72):
Abhd2, AC068987.1, Actbl2, Acvr2a, Amer1, Ankrd44, Ap5m1, Arfgef1, Arhgap36, Atg2a, Atg7, Atp6v1c2, B4galt2, C1orf21, Cbl, Ccdc171, Cdc6, Col5a1, Cpeb4, Creb5, Dbt, Dcc, Diaph1, Dnmt3a, Dyrk3,
Emc7, Enc1, Eny2, Fabp3, Fam229b, Fndc3b, Frk, Galntl6, Gdf11, Gpam, Grin2b, H3f3b, Hoxa11, Igdcc3, Kcnj6, KRBA2, Mmp16, Mrfap1, Myo9a, Ndufb9, Nr6a1, Parp8, Pcnp, Pkp4, Plekho1,
Ppp1r3d, Prkacb, Prkar1a, Prkg1, Rictor, Runx1, Runx1t1, S1pr1, Slc25a11, Slc5a3, Srgap3, Tmem167a, Trerf1, Usp1, Vti1b, Wdr7, Zbtb20, Zbtb34, Zc3hav1, Zfhx3, Zfp36l1, Zranb3
